Organism: Dryoscopus gambensis. Proteins placed by automatic annotation (unreviewed entries).

Other members. Genes: Cyp7a1 (DRYGAM_R01059, A0A851DSU6)

Pathway: bile acid biosynthesis (lipid metabolism) in Dryoscopus gambensis.
